Organism: Solanum tuberosum
Source: MapMan bin assignment (Mercator4 v7, UniTato)

Genes assigned to this bin (3):
- Soltu.DM.08G022820
- Soltu.DM.08G022830
- Soltu.DM.08G022800

MapMan bin: Amino acid metabolism > glutamate group amino acid biosynthesis > glutamate-derived amino acids > ornithine biosynthesis > N2-acetylornithine deacetylase *(NAOD)
Identifier: 4.1.1.1.6
Parent bin: Amino acid metabolism > glutamate group amino acid biosynthesis > glutamate-derived amino acids > ornithine biosynthesis
